Guanine degradation in Pseudomonas vancouverensis

Class: Purine metabolism. Proteins placed by automatic annotation (unreviewed entries).

Sub-pathway: xanthine from guanine
Step 1 of 1: guanine deaminase (EC 3.5.4.3). Genes: guaD (EIY72_19840, A0A1H2MQG2)
  guanine + H2O + H(+) = xanthine + NH4(+) [RHEA:14665]
